Organism: Thermococcus paralvinellae. Proteins placed by automatic annotation (unreviewed entries).

Member: diphthine synthase (EC 2.1.1.98). Genes: dphB (TES1_1349, W0I7J9)
  2-[(3S)-amino-3-carboxypropyl]-L-histidyl-[translation elongation factor 2] + 3 S-adenosyl-L-methionine = diphthine-[translation elongation factor 2] + 3 S-adenosyl-L-homocysteine + 3 H(+) [RHEA:36415]
Member: 2-(3-amino-3-carboxypropyl)histidine synthase (EC 2.5.1.108). Genes: TES1_1725 (W0I9G0)
  L-histidyl-[translation elongation factor 2] + S-adenosyl-L-methionine = 2-[(3S)-amino-3-carboxypropyl]-L-histidyl-[translation elongation factor 2] + S-methyl-5'-thioadenosine + H(+) [RHEA:36783]

Pathway: peptidyl-diphthamide biosynthesis (protein modification) in Thermococcus paralvinellae.
